One subsystem of EMBL GEMs Mycobacterium bohemicum DSM 44277, a genome-scale metabolic model of Mycobacterium bohemicum DSM 44277: 75 reactions and 77 genes.
The model file names no subsystems; reactions are grouped by the subsystem or pathway that their identifiers have in BiGG, VMH, KEGG or MetaCyc, so a group may be only a fragment of its pathway.

1. 2hh24dd hydratase
   H2O + 2-Hydroxyhepta-2-4-dienedioate → 2,4-Dihydroxyhept-2-enedioate  (cytosol)
   Genes: WP_085182737.1

2. 2,4-dihydroxyhept-2-ene-1,7-dioic acid aldolase, EC 4.1.2.52
   2,4-Dihydroxyhept-2-enedioate → Pyruvate + Succinic semialdehyde  (cytosol)

3. 3-hydroxycinnamate hydroxylase, EC 1.14.13.127
   3-hydroxycinnamic acid + H+ + NADH + O2 → 2,3-dihydroxicinnamic acid + H2O + NAD+  (cytosol)
   Genes: WP_085182568.1

4. 2,3-dihydroxycinnamate 1,2-dioxygenase, EC 1.13.11.16
   2,3-dihydroxicinnamic acid + O2 → H+ + 2-hydroxy-6-ketononatrienedioate  (cytosol)
   Genes: WP_085182567.1

5. 2-hydroxy-6-ketononotrienedioate hydrolase, EC 3.7.1.14
   H2O + 2-hydroxy-6-ketononatrienedioate → Fumarate + H+ + 2-Oxopent-4-enoate  (cytosol)
   Genes: WP_085182766.1

6. 2-oxopent-4-enoate hydratase, EC 4.2.1.80
   H2O + 2-Oxopent-4-enoate → 4-Hydroxy-2-oxopentanoate  (cytosol)
   Genes: WP_085182737.1

7. 4-hydroxy-2-oxopentanoate aldolase, EC 4.1.3.39
   4-Hydroxy-2-oxopentanoate → Acetaldehyde + Pyruvate  (cytosol)
   Genes: WP_085182681.1 or WP_085182735.1

8. Aldehyde dehydrogenase (acetaldehyde, NAD), EC 1.2.1.5
   Acetaldehyde + H2O + NAD+ → Acetate + 2 H+ + NADH  (cytosol)
   Genes: WP_085179382.1 or WP_085179578.1 or WP_085182220.1

9. Aldehyde dehydrogenase (acetaldehyde, NADP), EC 1.2.1.5
   Acetaldehyde + H2O + NADP+ → Acetate + 2 H+ + NADPH  (cytosol)
   Genes: WP_085179382.1

10. 3-(3-hydroxy-phenyl)propionate hydroxylase, EC 1.14.13.127
   3-(3-hydroxy-phenyl)propionate + H+ + NADH + O2 → 3-(2,3-Dihydroxyphenyl)propanoate + H2O + NAD+  (cytosol)
   Genes: WP_085182568.1

11. 2,3-dihydroxypheylpropionate 1,2-dioxygenase, EC 1.13.11.16
   3-(2,3-Dihydroxyphenyl)propanoate + O2 → H+ + 2-Hydroxy-6-oxonona-2,4-diene-1,9-dioate  (cytosol)
   Genes: WP_085182567.1

12. 2-hydroxy-6-ketonona-2,4-dienedioic acid hydrolase, EC 3.7.1.14
   H2O + 2-Hydroxy-6-oxonona-2,4-diene-1,9-dioate → H+ + 2-Oxopent-4-enoate + Succinate  (cytosol)
   Genes: WP_085182766.1

13. 5-dehydro-D-gluconate reductase, EC 1.1.1.69
   5-Dehydro-D-gluconate + H+ + NADPH ⇌ D-Gluconate + NADP+  (cytosol)
   Genes: WP_085180004.1 or WP_085183346.1

14. Gluconokinase, EC 2.7.1.12
   ATP + D-Gluconate → 6-Phospho-D-gluconate + ADP + H+  (cytosol)
   Genes: WP_085181140.1

15. N-acetylglucosamine-6-phosphate deacetylase, EC 3.5.1.25
   N-Acetyl-D-glucosamine 6-phosphate + H2O → Acetate + D-Glucosamine 6-phosphate  (cytosol)
   Genes: WP_085180166.1

16. Glucosamine-6-phosphate deaminase, EC 3.5.99.6
   D-Glucosamine 6-phosphate + H2O → D-Fructose 6-phosphate + Ammonium  (cytosol)

17. Mannose-6-phosphate isomerase, EC 5.3.1.8
   D-Mannose 6-phosphate ⇌ D-Fructose 6-phosphate  (cytosol)
   Genes: WP_080691185.1 or WP_085182065.1

18. Alcohol dehydrogenase (methanol), EC 1.1.1.244
   Methanol + NAD+ ⇌ Formaldehyde + H+ + NADH  (cytosol)
   Genes: WP_085179544.1

19. Alcohol dehydrogenase (glycerol), EC 1.1.1.72
   D-Glyceraldehyde + H+ + NADH ⇌ Glycerol + NAD+  (cytosol)
   Genes: WP_085180880.1 or WP_085182657.1

20. Glycerol kinase, EC 2.7.1.30
   ATP + Glycerol → ADP + Glycerol 3-phosphate + H+  (cytosol)
   Genes: WP_090350099.1

21. Alcohol dehydrogenase (butanol), EC 1.1.1, 1.1.1.-
   NAD+ + Butanol ⇌ Butanal + H+ + NADH  (cytosol)
   Genes: WP_085179544.1

22. Aldehyde dehydrogenase (butanal, NAD)
   Butanal + H2O + NAD+ → Butyrate (n-C4:0) + 2 H+ + NADH  (cytosol)
   Genes: WP_085182220.1

23. Aldehyde dehydrogenase (phenylacetaldehyde, NAD), EC 1.2.1.5
   H2O + NAD+ + Phenylacetaldehyde ⇌ 2 H+ + NADH + Phenylacetic acid  (cytosol)
   Genes: WP_090350448.1

24. Phenylacetate-CoA ligase, EC 6.2.1.30
   ATP + CoA + Phenylacetic acid → AMP + Phenylacetyl-CoA + Diphosphate  (cytosol)

25. Ring 1,2-phenylacetyl-CoA epoxidase (NADPH)
   H+ + NADPH + O2 + Phenylacetyl-CoA → H2O + NADP+ + Ring 1,2-epoxyphenylacetyl-CoA  (cytosol)

26. Ring 1,2-epoxyphenylacetyl-CoA isomerase (oxepin-CoA forming)
   Ring 1,2-epoxyphenylacetyl-CoA ⇌ 2-oxepin-2(3H)-ylideneacetyl-CoA  (cytosol)
   Genes: WP_085183162.1

27. Oxepin-CoA hydrolase/ 3-oxo-5,6-dehydrosuberyl-CoA semialdehyde dehydrogenase (NADP+)
   2-oxepin-2(3H)-ylideneacetyl-CoA + 2 H2O + NADP+ → 3-oxo-5,6-dehydrosuberyl-CoA + 2 H+ + NADPH  (cytosol)
   Genes: WP_085183084.1

28. 3-oxo-5,6-dehydrosuberyl-CoA thiolase, EC 2.3.1.223
   3-oxo-5,6-dehydrosuberyl-CoA + CoA → 2,3-dehydroadipyl-CoA + Acetyl-CoA  (cytosol)
   Genes: WP_085180072.1 and WP_085183162.1

29. 2,3-dehydroadipyl-CoA hydratase, EC 4.2.1.17
   2,3-dehydroadipyl-CoA + H2O ⇌ (3S)-3-Hydroxyadipyl-CoA  (cytosol)
   Genes: WP_085182719.1

30. 3-hydroxyadipyl-CoA dehydrogenase (NAD+), EC 1.1.1.35
   (3S)-3-Hydroxyadipyl-CoA + NAD+ ⇌ H+ + NADH + 3-Oxoadipyl-CoA  (cytosol)
   Genes: WP_085182034.1

31. Aldehyde dehydrogenase (propanal, NADP)
   H2O + NADP+ + Propanal → 2 H+ + NADPH + Propionate (n-C3:0)  (cytosol)
   Genes: WP_085179382.1

32. Acetate-CoA ligase (ADP-forming), EC 6.2.1.13
   ATP + CoA + Propionate (n-C3:0) → ADP + Phosphate + Propanoyl-CoA  (cytosol)
   Genes: WP_085179468.1

33. Allantoate amidohydrolase, EC 3.5.3.9
   Allantoate + 2 H+ + 2 H2O → CO2 + 2 Ammonium + (-)-Ureidoglycolate  (cytosol)

34. L-arabinose isomerase, EC 5.3.1.4
   L-Arabinose ⇌ L-Ribulose  (cytosol)

35. L-ribulokinase (L-ribulose), EC 2.7.1.16
   ATP + L-Ribulose → ADP + H+ + L-Ribulose 5-phosphate  (cytosol)

36. L-ribulose-phosphate 4-epimerase, EC 5.1.3.4
   L-Ribulose 5-phosphate ⇌ D-Xylulose 5-phosphate  (cytosol)
   Genes: WP_085181624.1

37. Arginine deiminase, EC 3.5.3.6
   L-Arginine + H2O → L-Citrulline + Ammonium  (cytosol)
   Genes: WP_085181423.1 or WP_085182904.1

38. 3,5-cyclic-nucleotide phosphodiesterase
   H2O + Cyclic diguanosine monophosphate → H+ + 5-Phosphoguanylyl(3->5)guanosine  (cytosol)
   Genes: WP_085180188.1 or WP_085181479.1 or WP_085181930.1 or WP_085182662.1 or WP_085183444.1

39. Deoxyribokinase, EC 2.7.1.15
   ATP + Deoxyribose → 2-Deoxy-D-ribose 5-phosphate + ADP + H+  (cytosol)

40. Deoxyribose-phosphate aldolase, EC 4.1.2.4
   2-Deoxy-D-ribose 5-phosphate → Acetaldehyde + Glyceraldehyde 3-phosphate  (cytosol)
   Genes: WP_085179365.1

41. D(-)-tartrate dehydratase, EC 4.2.1.81
   D-tartrate → H2O + Oxaloacetate  (cytosol)
   Genes: WP_085183063.1

42. Formyl-CoA Transferase, EC 2.8.3.16
   Formyl-CoA + Oxalate ⇌ Formate + Oxalyl-CoA  (cytosol)
   Genes: WP_085179554.1 or WP_085181666.1 or WP_085182837.1

43. Galactokinase, EC 2.7.1.6
   ATP + D-Galactose ⇌ ADP + Alpha-D-Galactose 1-phosphate + H+  (cytosol)
   Genes: WP_085180077.1

44. Hexokinase (D-fructose:ATP), EC 2.7.1.4
   ATP + D-Fructose → ADP + D-Fructose 6-phosphate + H+  (cytosol)
   Genes: WP_085183502.1

45. Hydroxypyruvate isomerase, EC 5.3.1.22
   Hydroxypyruvate ⇌ 2-Hydroxy-3-oxopropanoate  (cytosol)

46. Tartronate semialdehyde reductase, EC 1.1.1.60
   2-Hydroxy-3-oxopropanoate + H+ + NADH ⇌ (R)-Glycerate + NAD+  (cytosol)
   Genes: WP_085182531.1 or WP_085182532.1 or WP_085182648.1

47. Hydroxypyruvate reductase (NADH), EC 1.1.1.81
   H+ + Hydroxypyruvate + NADH → (R)-Glycerate + NAD+  (cytosol)
   Genes: WP_085179208.1 or WP_085182231.1

48. Ketoinositol reductase
   Myo-Inositol + NADP+ ⇌ H+ + NADPH + 2-Inosose  (cytosol)
   Genes: WP_085181631.1

49. Lactaldehyde dehydrogenase, EC 1.2.1.22
   H2O + L-Lactaldehyde + NAD+ → 2 H+ + L-Lactate + NADH  (cytosol)
   Genes: WP_085179382.1 or WP_085182220.1 or WP_085182657.1

50. Lacaldehyde reductase (S-propane-1,2-diol forming), EC 1.1.1.77
   H+ + L-Lactaldehyde + NADH ⇌ (S)-Propane-1,2-diol + NAD+  (cytosol)

51. Methylmalonyl-CoA mutase, EC 5.4.99.2
   Succinyl-CoA → (R)-Methylmalonyl-CoA  (cytosol)
   Genes: WP_085179199.1 or (WP_085180296.1 and WP_085180554.1) or (WP_085182588.1 and WP_085182589.1)

52. Methylmalonyl-CoA epimerase, EC 5.1.99.1
   (R)-Methylmalonyl-CoA ⇌ (S)-Methylmalonyl-CoA  (cytosol)
   Genes: WP_085182482.1 or WP_085183193.1

53. Phosphoglycolate phosphatase, EC 3.1.3.18
   2-Phosphoglycolate + H2O → Glycolate + Phosphate  (cytosol)
   Genes: WP_085182247.1 or WP_085182316.1

54. Glycolate oxidase
   Glycolate + Ubiquinone-8 → Glyoxylate + Ubiquinol-8  (cytosol)
   Genes: WP_085178941.1

55. Glycolate oxidase
   Glycolate + Menaquinone 8 → Glyoxylate + Menaquinol 8  (cytosol)
   Genes: WP_085178941.1

56. Glycolate oxidase
   2-Demethylmenaquinone 8 + Glycolate → 2-Demethylmenaquinol 8 + Glyoxylate  (cytosol)
   Genes: WP_085178941.1

57. Phosphomannomutase, EC 5.4.2.8
   D-Mannose 1-phosphate ⇌ D-Mannose 6-phosphate  (cytosol)
   Genes: WP_090350656.1

58. Taurine dioxygenase, EC 1.14.11.17
   2-Oxoglutarate + O2 + Taurine → Aminoacetaldehyde + CO2 + H+ + Sulfite + Succinate  (cytosol)
   Genes: WP_085180126.1 or WP_090350698.1

59. UDPglucose 4-epimerase, EC 5.1.3.2
   UDPglucose ⇌ UDPgalactose  (cytosol)
   Genes: WP_085179341.1 or WP_085180216.1 or WP_085181019.1 or WP_085182351.1 or WP_090350093.1

60. Uridine hydrolase, EC 3.2.2.3
   H2O + Uridine → D-Ribose + Uracil  (cytosol)

61. Ribokinase, EC 2.7.1.15
   ATP + D-Ribose → ADP + H+ + Alpha-D-Ribose 5-phosphate  (cytosol)
   Genes: WP_085182991.1

62. Xylose isomerase, EC 5.3.1.5
   D-Xylose ⇌ D-Xylulose  (cytosol)

63. Xylulokinase, EC 2.7.1.17
   ATP + D-Xylulose → ADP + H+ + D-Xylulose 5-phosphate  (cytosol)
   Genes: WP_085179473.1 or WP_085180282.1

64. Amylomaltase (maltotriose), EC 2.4.1.25
   Maltose + Maltotriose → D-Glucose + Maltotetraose  (cytosol)
   Genes: WP_085179717.1

65. Amylomaltase (maltotetraose), EC 2.4.1.25
   Maltose + Maltotetraose → D-Glucose + Maltopentaose  (cytosol)
   Genes: WP_085179717.1

66. Amylomaltase (maltopentaose), EC 2.4.1.25
   Maltose + Maltopentaose → D-Glucose + Maltohexaose  (cytosol)
   Genes: WP_085179717.1

67. Amylomaltase (maltohexaose), EC 2.4.1.25
   Maltose + Maltohexaose → D-Glucose + Maltoheptaose  (cytosol)
   Genes: WP_085179717.1

68. Maltodextrin phosphorylase (maltopentaose), EC 2.4.1.1
   Maltopentaose + Phosphate ⇌ D-Glucose 1-phosphate + Maltotetraose  (cytosol)

69. Phosphoglucomutase, EC 5.4.2.5
   D-Glucose 1-phosphate ⇌ D-Glucose 6-phosphate  (cytosol)
   Genes: WP_085181887.1

70. Alpha,alpha-trehalose-phosphate synthase (UDP-forming), EC 2.4.1.15
   D-Glucose 6-phosphate + UDPglucose → H+ + Alpha,alpha'-Trehalose 6-phosphate + UDP  (cytosol)
   Genes: WP_085182699.1

71. Trehalose-6-phosphate hydrolase, EC 3.2.1.93
   H2O + Alpha,alpha'-Trehalose 6-phosphate → D-Glucose 6-phosphate + D-Glucose  (cytosol)
   Genes: WP_085183189.1

72. Trehalose-phosphatase, EC 3.1.3.12
   H2O + Alpha,alpha'-Trehalose 6-phosphate → Phosphate + Trehalose  (cytosol)
   Genes: WP_085180142.1 and WP_085180910.1

73. Maltose trehalose isomerase, EC 5.4.99.16
   Trehalose ⇌ Maltose  (cytosol)
   Genes: WP_085179615.1 or WP_085179841.1

74. Maltodextrin glucosidase (maltotetraose)
   H2O + Maltotetraose → D-Glucose + Maltotriose  (cytosol)
   Genes: WP_085182432.1

75. Maltodextrin glucosidase (maltotriose), EC 3.2.1.20
   H2O + Maltotriose → D-Glucose + Maltose  (cytosol)
   Genes: WP_085182432.1

Genes: WP_085182737.1, WP_085182568.1, WP_085180004.1, WP_085183346.1, WP_085179468.1, WP_085180166.1, WP_085179544.1, WP_085180880.1, WP_085182657.1, WP_090350448.1, WP_085179382.1, WP_085179578.1, WP_085182220.1, WP_085179717.1, WP_085181423.1, WP_085182904.1, WP_085180188.1, WP_085181479.1, WP_085181930.1, WP_085182662.1, WP_085183444.1, WP_085182719.1, WP_085182567.1, WP_085179365.1, WP_085183063.1, WP_085179554.1, WP_085181666.1, WP_085182837.1, WP_085180077.1, WP_085178941.1, WP_090350099.1, WP_085181140.1, WP_085182034.1, WP_085183502.1, WP_085182766.1, WP_085182681.1, WP_085182735.1, WP_085179208.1, WP_085182231.1, WP_085181631.1, WP_080691185.1, WP_085182065.1, WP_085182432.1, WP_085182482.1, WP_085183193.1, WP_085179199.1, WP_085180296.1, WP_085180554.1, WP_085182588.1, WP_085182589.1, WP_085179615.1, WP_085179841.1, WP_085183084.1, WP_085180072.1, WP_085183162.1, WP_085182247.1, WP_085182316.1, WP_085181887.1, WP_090350656.1, WP_085182991.1, WP_085181624.1, WP_085180126.1, WP_090350698.1, WP_085183189.1, WP_085180142.1, WP_085180910.1, WP_085182699.1, WP_085182531.1, WP_085182532.1, WP_085182648.1, WP_085179341.1, WP_085180216.1, WP_085181019.1, WP_085182351.1, WP_090350093.1, WP_085179473.1, WP_085180282.1

Subsystem: Alternate Carbon Metabolism